1,6-anhydro-N-acetylmuramate degradation in Sulfurovum riftiae

Class: Amino-sugar metabolism. Proteins placed by automatic annotation (unreviewed entries).

Member: anhydro-N-acetylmuramic acid kinase (EC 2.7.1.170). Genes: anmK (AS592_04710, A0A151CEX0)
  1,6-anhydro-N-acetyl-beta-muramate + ATP + H2O = N-acetyl-D-muramate 6-phosphate + ADP + H(+) [RHEA:24952]
